Organism: Mus musculus (translated from human by orthology)

Regulation collected from pathway and interaction resources:
- E2f4 (Transcription factor E2F4) regulates transcription of [this gene product] [HTRIdb; PMID 17531812]
- Tal1 (T-cell acute lymphocytic leukemia protein 1 homolog) induces transcription of [this gene product] [HTRI, HTRIdb, DoRothEA confidence D; PMID 20028976]
- Yy1 (Transcriptional repressor protein YY1) induces transcription of [this gene product] [ORegAnno, DoRothEA confidence D; PMID 22951020]

Target: Mtx1
Identifier: D3Z3F4